EMBL GEMs Sphaerochaeta coccoides DSM 17374: Lysine biosynthesis
Organism: Sphaerochaeta coccoides DSM 17374
3 reactions and 1 gene.
The model file names no subsystems; reactions are grouped by the subsystem or pathway that their identifiers have in BiGG, VMH, KEGG or MetaCyc, so a group may be only a fragment of its pathway.

1. L-2,3,4,5-tetrahydrodipicolinate N2-acetyltransferase, EC 2.3.1.89
   Acetyl-CoA + H2O + 2,3,4,5-Tetrahydrodipicolinate -> CoA + N-Acetyl-L-2-amino-6-oxopimelate  (cytosol)

2. E N-acetyl-L,L-diaminopimelate aminotransferase, EC 2.6.1.-
   L-Glutamate + N-Acetyl-L-2-amino-6-oxopimelate <-> 2-Oxoglutarate + N6-Acetyl-LL-2,6-diaminoheptanedioate  (cytosol)
   Genes: WP_013740362.1

3. N-acetyl-L,L-diaminopimelate deacetylase, EC 3.5.1.47
   H2O + N6-Acetyl-LL-2,6-diaminoheptanedioate <-> LL-2,6-Diaminoheptanedioate + Acetate  (cytosol)